Organism: Botrimarina colliarenosi. Proteins placed by automatic annotation (unreviewed entries).

Sub-pathway: IMP from hypoxanthine
Step 1 of 1: hypoxanthine phosphoribosyltransferase (EC 2.4.2.8). Genes: hpt (Pla108_39730, A0A5C6A1M9)
  GMP + diphosphate = guanine + 5-phospho-alpha-D-ribose 1-diphosphate [RHEA:25424]
  IMP + diphosphate = hypoxanthine + 5-phospho-alpha-D-ribose 1-diphosphate [RHEA:17973]

Pathway: IMP biosynthesis via salvage pathway (purine metabolism) in Botrimarina colliarenosi.
